Organism: Setaria viridis
Source: MapMan bin assignment (PLAZA 5.0)

Glutamate O-carboxy-methyltransferase (1):
LOC117859647

Type-I arginine N-methyltransferase (1):
- LOC117851276 (protein arginine N-methyltransferase PRMT10)

Type-II arginine N-methyltransferase (1):
- LOC117853808 (protein arginine N-methyltransferase 7)

O-carboxy-methyltransferase (1):
- LOC117864316 (probable protein-S-isoprenylcysteine O-methyltransferase)

MapMan bin: Protein modification > methylation
Identifier: 18.10
Parent bin: Protein modification
Child terms with annotated genes: Protein modification > methylation > glutamate O-carboxy-methyltransferase (1); Protein modification > methylation > type-I arginine N-methyltransferase (PRMT10) (1); Protein modification > methylation > type-II arginine N-methyltransferase (PRMT7) (1); Protein modification > methylation > protein-S-isoprenylcysteine O-carboxy-methyltransferase (1)
